Clusters of the STRING functional association network
Organism: Puccinia graminis f. sp. tritici CRL 75-36-700-3

Mixed, incl. SWAP/Surp, and Tudor domain: PGTG_08245, PGTG_10718, PGTG_12169, PGTG_13640, PGTG_13675
Mixed, incl. Cyclophilin-like domain superfamily, and Regulation of DNA double-strand break processing: PGTG_00035, PGTG_00913, PGTG_02286, PGTG_02295, PGTG_03633, PGTG_04519, PGTG_05445, PGTG_05447, PGTG_10482, PGTG_10545, PGTG_12241, PGTG_12414, PGTG_13694, PGTG_15255, PGTG_15426, PGTG_16056, PGTG_16694, PGTG_16759, PGTG_17243, PGTG_17715, PGTG_17726, PGTG_21805, PGTG_21970, PGTG_22770
Mixed, incl. Cyclophilin-like domain superfamily, and Regulation of DNA double-strand break processing: PGTG_02286, PGTG_02295, PGTG_05445, PGTG_05447, PGTG_10482, PGTG_12414, PGTG_15255, PGTG_15426, PGTG_16056, PGTG_16759, PGTG_17243, PGTG_17715, PGTG_17726, PGTG_21805, PGTG_21970, PGTG_22770
Cyclophilin-like domain superfamily, and RNA helicase, DEAD-box type, Q motif: PGTG_02286, PGTG_02295, PGTG_10482, PGTG_12414, PGTG_15255, PGTG_15426, PGTG_16056, PGTG_17243, PGTG_17726, PGTG_21970
Cyclophilin-type peptidyl-prolyl cis-trans isomerase, cyclophilin A-like, and Cyclophilin-RNA interacting protein: PGTG_10482, PGTG_12414, PGTG_15255, PGTG_15426, PGTG_17726
Mixed, incl. Negative regulation of kinase activity, and Apoptotic process: PGTG_00035, PGTG_00913, PGTG_04519, PGTG_10545, PGTG_12241, PGTG_16694
Mixed, incl. SAP domain, and Positive regulation of RNA splicing: PGTG_01800, PGTG_01312, PGTG_02319, PGTG_05354, PGTG_09226
Transport of Mature mRNA derived from an Intron-Containing Transcript, and Nuclear-transcribed mRNA catabolic process, nonsense-mediated decay: PGTG_00044, PGTG_00257, PGTG_00295, PGTG_01761, PGTG_01300, PGTG_02594, PGTG_02815, PGTG_02928, PGTG_02298, PGTG_03911, PGTG_05000, PGTG_06490, PGTG_06534, PGTG_07210, PGTG_08185, PGTG_08191, PGTG_07648, PGTG_09124, PGTG_08631, PGTG_10451, PGTG_10059, PGTG_10163, PGTG_10862, PGTG_11334, PGTG_12083, PGTG_14600, PGTG_14603, PGTG_17623, PGTG_17974, PGTG_19166, PGTG_19640, PGTG_19888, PGTG_21838, PGTG_22302
Mixed, incl. Transcription export complex, and U2AF complex: PGTG_00044, PGTG_01300, PGTG_02594, PGTG_03911, PGTG_06490, PGTG_06534, PGTG_07210, PGTG_08185, PGTG_08191, PGTG_07648, PGTG_09124, PGTG_08631, PGTG_10451, PGTG_10163, PGTG_14600, PGTG_19166, PGTG_22302
Transcription export complex, and Nuclear RNA export factor complex: PGTG_00044, PGTG_02594, PGTG_03911, PGTG_06490, PGTG_07210, PGTG_08185, PGTG_08191, PGTG_07648, PGTG_08631, PGTG_14600, PGTG_19166
THO complex: PGTG_00044, PGTG_06490, PGTG_07210, PGTG_08185, PGTG_07648
Mixed, incl. U2AF complex, and R3H domain: PGTG_01300, PGTG_06534, PGTG_09124, PGTG_10451, PGTG_10163, PGTG_22302
Mixed, incl. Exon-exon junction complex, and UPF3 domain: PGTG_00257, PGTG_00295, PGTG_01761, PGTG_02815, PGTG_02928, PGTG_02298, PGTG_05000, PGTG_10059, PGTG_10862, PGTG_11334, PGTG_12083, PGTG_14603, PGTG_17623, PGTG_17974, PGTG_19640, PGTG_19888, PGTG_21838
Mixed, incl. Exon-exon junction complex, and UPF3 domain: PGTG_00295, PGTG_02815, PGTG_02928, PGTG_02298, PGTG_05000, PGTG_11334, PGTG_14603, PGTG_17623, PGTG_17974, PGTG_19888, PGTG_21838
Mixed, incl. UPF3 domain, and PWI domain: PGTG_00295, PGTG_02298, PGTG_17974, PGTG_19888, PGTG_21838
Mixed, incl. SERRATE/Ars2, and Splicing factor, RBM39-like: PGTG_13861, PGTG_14710, PGTG_15267, PGTG_16725, PGTG_18139
Mixed, incl. Splicing factor Cactin, C-terminal, and Cyclophilin-RNA interacting protein: PGTG_00925, PGTG_04056, PGTG_11349, PGTG_14680, PGTG_17019, PGTG_18900
Regulation of mRNA stability involved in response to stress, and Saf4/Yju2 protein: PGTG_00837, PGTG_07330, PGTG_11833, PGTG_13459, PGTG_13770, PGTG_22456
mRNA decay by 5 to 3 exoribonuclease, and NUDIX hydrolase domain: PGTG_00440, PGTG_00469, PGTG_00170, PGTG_02916, PGTG_02128, PGTG_03310, PGTG_03557, PGTG_04057, PGTG_04155, PGTG_04670, PGTG_06054, LSM1, LSM3, PGTG_06855, PGTG_07987, LSM5, PGTG_07661, PGTG_08975, PGTG_09972, PGTG_08749, PGTG_10106, PGTG_10898, PGTG_11896, PGTG_12441, PGTG_12699, PGTG_13533, PGTG_14181, LSM4, PGTG_17201, PGTG_17013, PGTG_17487, PGTG_18666, PGTG_21014, PGTG_22592
mRNA decay by 5 to 3 exoribonuclease, and Coenzyme A pyrophosphatase: PGTG_00440, PGTG_00469, PGTG_00170, PGTG_02128, PGTG_03310, PGTG_03557, PGTG_04057, PGTG_04155, LSM1, LSM3, PGTG_06855, PGTG_07987, LSM5, PGTG_07661, PGTG_09972, PGTG_08749, PGTG_10106, PGTG_10898, PGTG_11896, PGTG_12441, PGTG_12699, PGTG_13533, PGTG_14181, LSM4, PGTG_17201, PGTG_17013, PGTG_17487, PGTG_21014, PGTG_22592
mRNA decay by 5 to 3 exoribonuclease, and Coenzyme A pyrophosphatase: PGTG_00469, PGTG_00170, PGTG_02128, PGTG_03310, PGTG_04057, PGTG_04155, LSM1, LSM3, PGTG_07987, LSM5, PGTG_07661, PGTG_08749, PGTG_10106, PGTG_10898, PGTG_11896, PGTG_12441, PGTG_12699, PGTG_13533, PGTG_14181, LSM4, PGTG_17013, PGTG_17487, PGTG_21014, PGTG_22592
mRNA decay by 5 to 3 exoribonuclease: PGTG_00170, PGTG_02128, PGTG_03310, PGTG_04057, LSM1, LSM3, PGTG_07987, LSM5, PGTG_07661, PGTG_08749, PGTG_10106, PGTG_10898, PGTG_11896, PGTG_12441, LSM4, PGTG_17013, PGTG_17487, PGTG_21014
Lsm1-7-Pat1 complex: PGTG_00170, PGTG_04057, LSM1, LSM3, LSM5, PGTG_10106, LSM4
FDF domain, and RNA cap binding complex: PGTG_02128, PGTG_03310, PGTG_07661, PGTG_08749, PGTG_10898
Mixed, incl. Sec63 domain, and AAR2 protein: PGTG_01988, PGTG_01088, PGTG_02767, PGTG_03073, PGTG_04791, PGTG_05977, PGTG_06639, PGTG_09532, PGTG_10970, PGTG_15338, PGTG_15976, PGTG_17746
AAR2 protein, and Sec63 Brl domain: PGTG_01088, PGTG_10970, PGTG_15338, PGTG_15976, PGTG_17746
Mixed, incl. Sec63 domain, and GYF-like domain superfamily: PGTG_01988, PGTG_02767, PGTG_04791, PGTG_05977, PGTG_06639, PGTG_09532
Mixed, incl. Eukaryotic translation initiation factor 4F complex, and CCR4-NOT complex: PGTG_00597, PGTG_01299, PGTG_03830, PGTG_04328, PGTG_04333, PGTG_04520, PAN3, PGTG_04790, PGTG_06667, PGTG_06597, PGTG_06508, PGTG_06528, PGTG_06529, PGTG_07187, PGTG_08172, PGTG_08424, PGTG_08334, PGTG_09144, PGTG_08590, PGTG_10582, PGTG_10266, PGTG_11265, PGTG_11713, PGTG_13330, PGTG_13360, PGTG_14419, PGTG_14131, PGTG_15586, PGTG_15366, PGTG_15382, PGTG_15448, PGTG_16274, PGTG_16176, PGTG_16757, PGTG_16771, PGTG_16788, PGTG_16794, PGTG_17244, PGTG_17119, PAN2, PGTG_17612, PGTG_17963, PGTG_18712, PGTG_18715, PGTG_18726, PGTG_18728, PGTG_18831, PGTG_19531, PGTG_19736, PGTG_22380, PGTG_22510, PGTG_22618
Mixed, incl. Eukaryotic translation initiation factor 4F complex, and Activation of the mRNA upon binding of the cap-binding complex and eIFs, and subsequent binding to 43S: PGTG_01299, PGTG_04328, PGTG_04333, PGTG_04520, PAN3, PGTG_04790, PGTG_06667, PGTG_06597, PGTG_06528, PGTG_06529, PGTG_08424, PGTG_08334, PGTG_09144, PGTG_08590, PGTG_10266, PGTG_11265, PGTG_11713, PGTG_13330, PGTG_13360, PGTG_14131, PGTG_15586, PGTG_15366, PGTG_15382, PGTG_15448, PGTG_16176, PGTG_16757, PGTG_16771, PGTG_16788, PGTG_16794, PGTG_17244, PGTG_17119, PAN2, PGTG_17612, PGTG_17963, PGTG_18712, PGTG_18715, PGTG_18726, PGTG_18728, PGTG_18831, PGTG_19736, PGTG_22380, PGTG_22618
Mixed, incl. Eukaryotic translation initiation factor 4F complex, and poly(U) RNA binding: PAN3, PGTG_04790, PGTG_06597, PGTG_06528, PGTG_06529, PGTG_08424, PGTG_08334, PGTG_09144, PGTG_08590, PGTG_10266, PGTG_11265, PGTG_11713, PGTG_13330, PGTG_13360, PGTG_14131, PGTG_15366, PGTG_15382, PGTG_16176, PGTG_16757, PGTG_16771, PGTG_16788, PGTG_16794, PGTG_17244, PAN2, PGTG_17612, PGTG_17963, PGTG_18712, PGTG_18715, PGTG_18726, PGTG_18728, PGTG_18831, PGTG_19736, PGTG_22618
Activation of the mRNA upon binding of the cap-binding complex and eIFs, and subsequent binding to 43S, and Eukaryotic translation initiation factor 4F complex: PAN3, PGTG_06597, PGTG_06528, PGTG_06529, PGTG_08424, PGTG_08590, PGTG_10266, PGTG_11713, PGTG_13330, PGTG_13360, PGTG_14131, PGTG_15366, PGTG_15382, PGTG_16176, PGTG_16757, PGTG_16771, PGTG_16788, PGTG_16794, PGTG_17244, PAN2, PGTG_17612, PGTG_17963, PGTG_18712, PGTG_18715, PGTG_18726, PGTG_18728, PGTG_18831, PGTG_22618
Activation of the mRNA upon binding of the cap-binding complex and eIFs, and subsequent binding to 43S, and ISG15 antiviral mechanism: PAN3, PGTG_06597, PGTG_06528, PGTG_06529, PGTG_08424, PGTG_08590, PGTG_10266, PGTG_11713, PGTG_13330, PGTG_13360, PGTG_14131, PGTG_15366, PGTG_15382, PGTG_16176, PGTG_16757, PGTG_17244, PAN2, PGTG_17963, PGTG_18712, PGTG_18715, PGTG_18726, PGTG_18728, PGTG_22618
Activation of the mRNA upon binding of the cap-binding complex and eIFs, and subsequent binding to 43S, and PAN complex: PAN3, PGTG_06597, PGTG_06528, PGTG_06529, PGTG_08424, PGTG_10266, PGTG_13360, PGTG_15366, PGTG_15382, PGTG_17244, PAN2, PGTG_18712, PGTG_18715, PGTG_18726, PGTG_18728, PGTG_22618
Activation of the mRNA upon binding of the cap-binding complex and eIFs, and subsequent binding to 43S: PGTG_06597, PGTG_06529, PGTG_08424, PGTG_13360, PGTG_15366, PGTG_15382, PGTG_17244, PGTG_18715, PGTG_18726, PGTG_18728, PGTG_22618
Initiation factor 4G, and Eukaryotic initiation factor 4E: PGTG_08424, PGTG_13360, PGTG_15366, PGTG_18715, PGTG_18726, PGTG_18728
Translation initiation complex formation, and mTORC1-mediated signalling: PGTG_06597, PGTG_06529, PGTG_15382, PGTG_17244, PGTG_22618
ISG15 antiviral mechanism, and Eukaryotic translation initiation factor 4F complex: PGTG_13330, PGTG_14131, PGTG_16176, PGTG_16757, PGTG_17963
Mixed, incl. Stress granule assembly, and Regulation of ER to Golgi vesicle-mediated transport: PGTG_01299, PGTG_04328, PGTG_04333, PGTG_04520, PGTG_06667, PGTG_15586
CCR4-NOT core complex: PGTG_00597, PGTG_06508, PGTG_08172, PGTG_10582, PGTG_16274, PGTG_22510
Mixed, incl. Cold shock domain, and Regulation of mRNA processing: PGTG_00626, PGTG_03216, PGTG_05494, PGTG_06023, PGTG_05807, PGTG_05839, PGTG_05931, PGTG_07220, PGTG_07937, PGTG_08137, PGTG_09843, PGTG_10800, PGTG_10801, PGTG_11520, PGTG_13383, PGTG_14860, PGTG_14864, PGTG_14944, PGTG_14957, PGTG_14960, PGTG_15882, PGTG_21716, PGTG_22242, PGTG_22455, PGTG_22696
